A KEGG organism pathway
Organism: Leifsonia xyli subsp. xyli CTCB07 (Prokaryotes > Bacteria > Actinomycetota > Leifsonia)
Derived from the reference map by orthology, which does not show that the pathway is active here.

Interactions and regulation (reference wiring, genes placed by orthology):
  Key: -> activation, -| inhibition, => induced expression, =| repressed expression, --- binding, -+- dissociation, ..> indirect effect, -/- lost interaction, ... state change.
  Lxx01020 [penP] -| beta-Lactam antibiotics
  beta-Lactam antibiotics -| Lxx15320 [ftsI]
  beta-Lactam antibiotics -> dppA/dppB (indirect effect)
  beta-Lactam antibiotics -> Lxx12290 [blaR1]

Genes:
  dppA (Lxx16350): ABC transporter, solute-binding protein [K15580]
  dppB (Lxx16340): ABC transporter, permease protein [K15581]
  Lxx12290: integral membrane protein [K02172]
  Lxx01020: beta-lactamase related protein [K17836; EC 3.5.2.6]
  Lxx15320: penicillin binding protein, transpeptidase domain [K03587; EC 3.4.16.4]

This pathway is beta-Lactam resistance - Leifsonia xyli subsp. xyli CTCB07.
KEGG pathway lxx01501
Class: Human Diseases > Drug resistance: antimicrobial

The beta-lactam antibiotics are the most widely used group of antibiotics, which exert their effect by interfering with the structural crosslinking of peptidoglycans in bacterial cell walls. Over the past decades, a rapid increase in the number of beta-lactam-resistant clinical isolates is observed. Bacterial resistance to beta-lactam antibiotics can be achieved by any of the following strategies: producing inactivating enzymes called beta-lactamases, altering the beta-lactam targets of penicillin-binding proteins (PBPs), reducing transport of beta-lactams into the periplasmic space via changes in porins, and using the mechanisms for exclusion of beta-lactams by way of efflux pumps. Resistance may result from intrinsic properties of organisms, through gene mutations, and through plasmid- and transposon-specified genes.
